# Mismatch repair - Neisseria shayeganii
KEGG pathway nsg03430
Organism: Neisseria shayeganii (Prokaryotes > Bacteria > Betaproteobacteria > Neisseria)
Derived from the reference map by orthology, which does not show that the pathway is active here.
Class: Genetic Information Processing > Replication and repair

Genes:
mutS (H3L94_10590): DNA mismatch repair protein MutS [K03555]
mutL (H3L94_04505): DNA mismatch repair endonuclease MutL [K03572]
H3L94_11825: UvrD-helicase domain-containing protein [K03657; EC 5.6.2.4]
H3L94_07330: exodeoxyribonuclease VII large subunit [K03601; EC 3.1.11.6]
H3L94_11295: exodeoxyribonuclease VII small subunit [K03602; EC 3.1.11.6]
recJ (H3L94_02275): single-stranded-DNA-specific exonuclease RecJ [K07462; EC 3.1.-.-]
ssb (H3L94_06140): single-stranded DNA-binding protein [K03111]
dnaE (H3L94_06320): DNA polymerase III subunit alpha [K02337; EC 2.7.7.7]
dnaN (H3L94_04430): DNA polymerase III subunit beta [K02338; EC 2.7.7.7]
H3L94_08690: DNA polymerase III subunit beta [K02338; EC 2.7.7.7]
dnaX (H3L94_10505): DNA polymerase III subunit gamma/tau [K02343; EC 2.7.7.7]
H3L94_07570: DNA polymerase III subunit delta [K02340; EC 2.7.7.7]
holB (H3L94_03435): DNA polymerase III subunit delta' [K02341; EC 2.7.7.7]
dnaQ (H3L94_01905): DNA polymerase III subunit epsilon [K02342; EC 2.7.7.7]
H3L94_02895: 3'-5' exonuclease [K02342; EC 2.7.7.7]
H3L94_06815: DNA polymerase III subunit chi [K02339; EC 2.7.7.7]
ligA (H3L94_01020): NAD-dependent DNA ligase LigA [K01972; EC 6.5.1.2]
H3L94_07300: DNA adenine methylase [K06223; EC 2.1.1.72]
